Pathway: Lysine degradation - Brevundimonas subvibrioides
KEGG pathway bsb00310
Organism: Brevundimonas subvibrioides (Prokaryotes > Bacteria > Alphaproteobacteria > Brevundimonas)
The steps and any description are KEGG's general ones. This genome's genes are matched to them by orthology.
Class: Metabolism > Amino acid metabolism

Reactions:
* 5-Oxopentanoate <=> Glutarate. 5-Oxopentanoate + NAD+ + H2O <=> Glutarate + NADH + H+ (R02401, EC 1.2.1.20). Catalysed by succinate-semialdehyde dehydrogenase / glutarate-semialdehyde dehydrogenase: Bresu_2049, Bresu_0333, Bresu_0167.
* Glutarate => Glutaryl-CoA. Glutarate + Succinyl-CoA <=> Glutaryl-CoA + Succinate (R13035, EC 2.8.3.-). Catalysed by glutaryl-CoA transferase: Bresu_0464.
* Glutaryl-CoA => Crotonoyl-CoA. Glutaryl-CoA + Electron-transferring flavoprotein <=> Crotonoyl-CoA + Reduced electron-transferring flavoprotein + CO2 (R02488, EC 1.3.8.6). Catalysed by glutaryl-CoA dehydrogenase: Bresu_0538.
* Crotonoyl-CoA => (S)-3-Hydroxybutanoyl-CoA. (S)-3-Hydroxybutanoyl-CoA <=> Crotonoyl-CoA + H2O (R03026, EC 4.2.1.17). Catalysed by 3-hydroxyacyl-CoA dehydrogenase / enoyl-CoA hydratase / 3-hydroxybutyryl-CoA epimerase: Bresu_0610.
* (S)-3-Hydroxybutanoyl-CoA <=> Acetoacetyl-CoA. (S)-3-Hydroxybutanoyl-CoA + NAD+ <=> Acetoacetyl-CoA + NADH + H+ (R01975, EC 1.1.1.35). Catalysed by 3-hydroxyacyl-CoA dehydrogenase / enoyl-CoA hydratase / 3-hydroxybutyryl-CoA epimerase: Bresu_0610.
* Acetoacetyl-CoA => Acetyl-CoA. 2 Acetyl-CoA <=> CoA + Acetoacetyl-CoA (R00238, EC 2.3.1.16, 2.3.1.9). Catalysed by acetyl-CoA C-acetyltransferase: Bresu_0609, Bresu_0761, Bresu_2043, Bresu_1439, Bresu_3227.
* L-2-Aminoadipate 6-semialdehyde <=> L-2-Aminoadipate (R13037). Catalysed by L-aminoadipate-semialdehyde dehydrogenase: Bresu_0896.
* [Dihydrolipoyllysine-residue succinyltransferase] S-glutaryldihydrolipoyllysine => Glutaryl-CoA. Glutaryl-CoA + Enzyme N6-(dihydrolipoyl)lysine <=> CoA + [Dihydrolipoyllysine-residue succinyltransferase] S-glutaryldihydrolipoyllysine (R02571, EC 2.3.1.61). Catalysed by 2-oxoglutarate dehydrogenase E2 component (dihydrolipoamide succinyltransferase): Bresu_0467.
* Enzyme N6-(dihydrolipoyl)lysine => Enzyme N6-(lipoyl)lysine. Enzyme N6-(dihydrolipoyl)lysine + NAD+ <=> Enzyme N6-(lipoyl)lysine + NADH + H+ (R07618, EC 1.8.1.4). Catalysed by dihydrolipoyl dehydrogenase: Bresu_0552, Bresu_1988, Bresu_3327.
* D-Lysine <=> 6-Amino-2-oxohexanoate. D-Lysine + 2-Oxo acid <=> 6-Amino-2-oxohexanoate + D-Amino acid (R02851, EC 2.6.1.21). Catalysed by D-alanine transaminase: Bresu_1784.
